# Cationic antimicrobial peptide (CAMP) resistance - Beutenbergia cavernae
KEGG pathway bcv01503
Organism: Beutenbergia cavernae (Prokaryotes > Bacteria > Actinomycetota > Beutenbergia)
Projected from a reference pathway through KEGG orthologs, so not all of it need apply to this organism.
Class: Human Diseases > Drug resistance: antimicrobial

Interactions and regulation (reference wiring, genes placed by orthology)
  Key: -> activation, -| inhibition, => induced expression, =| repressed expression, --- binding, -+- dissociation, ..> indirect effect, -/- lost interaction, ... state change.
  Bcav_1185 [lpxA] -> KDO2-lipid A

Genes
  Bcav_0019: Peptidylprolyl isomerase [K03767; EC 5.2.1.8]
  Bcav_1185: Acyl-(acyl-carrier-protein)--UDP-N-acetylglucosa mineO-acyltransferase [K00677; EC 2.3.1.129]
